One subsystem of EMBL GEMs Bacillus hemicellulosilyticus JCM 9152, a genome-scale metabolic model of Bacillus hemicellulosilyticus JCM 9152: 4 reactions and 4 genes.
The model file names no subsystems; reactions are grouped by the subsystem or pathway that their identifiers have in BiGG, VMH, KEGG or MetaCyc, so a group may be only a fragment of its pathway.

reaction | equation | compartment | EC | gene rule | PMID
Biotin synthase | Dethiobiotin + 2 Sulfur → Biotin + H+ + Hydrogen sulfide | cytosol | 2.8.1.6 | WP_035341593.1 | -
Uroporphyrinogen methyltransferase | 2 S-Adenosyl-L-methionine + Uroporphyrinogen III → 2 S-Adenosyl-L-homocysteine + 2 H+ + Dihydrosirohydrochlorin | cytosol | 2.1.1.107 | WP_035343744.1 | -
Sirohydrochlorin dehydrogenase  NAD | NAD+ + Dihydrosirohydrochlorin → H+ + NADH + Sirohydrochlorin | cytosol | 1.3.1.76 | WP_035343746.1 | -
Sirohydrochlorin ferrochetalase | Fe2+ + Sirohydrochlorin → 2 H+ + Siroheme | cytosol | 4.99.1.4 | WP_035343804.1 | -

Subsystem: Coenzymes and prosthetic groups